L-alanine degradation via transaminase pathway in Pheucticus melanocephalus

Class: Amino-acid degradation. Proteins placed by automatic annotation (unreviewed entries).

Sub-pathway: pyruvate from L-alanine
Step 1 of 1: alanine transaminase (EC 2.6.1.2). Genes: Gpt2 (PHEMEL_R07621, A0A7K7DKR0)
  L-alanine + 2-oxoglutarate = pyruvate + L-glutamate [RHEA:19453]
